One subsystem of 10089 (GEMsforTrophicLevels), a genome-scale metabolic model of Mus caroli: 23 reactions and 41 genes.

1. HMR_0153, EC 6.2.1.17, 6.2.1.1, 3.1.2.2
   ATP + CoA + propanoate → AMP + PPi + propanoyl-CoA  (cytosol)
   Genes: Acss3 [MGP_CAROLIEiJ_G0015783] or Acss1 [MGP_CAROLIEiJ_G0024425] or Acss2 [MGP_CAROLIEiJ_G0024530]
   Evidence: PMID 11013297, 10843999, 11150295, 1924964, 2009071, 7341659

2. HMR_4331, EC 6.2.1.17, 6.2.1.1
   AMP + H+ + propanoyl-CoA ⇌ CoA + propinol adenylate  (cytosol)
   Genes: Acss3 [MGP_CAROLIEiJ_G0015783] or Acss1 [MGP_CAROLIEiJ_G0024425] or Acss2 [MGP_CAROLIEiJ_G0024530]
   Evidence: PMID 10843999, 1924964, 2009071, 2884217, 7341659

3. HMR_8078
   H2O + OAA + propanoyl-CoA → 2-methylcitrate + CoA + H+  (cytosol)

4. HMR_3800, EC 1.2.7.2
   2-oxobutyrate + CoA + NAD+ → CO2 + NADH + propanoyl-CoA  (mitochondria)
   Genes: Dld [MGP_CAROLIEiJ_G0017675] and Dbt [MGP_CAROLIEiJ_G0025566] and Bckdha [MGP_CAROLIEiJ_G0029375] and MGP_CAROLIEiJ_G0032490
   Evidence: PMID 2649080, 283398, 3718468, 9381974

5. HMR_3212, EC 1.3.99.3
   FAD + propanoyl-CoA → acrylyl-CoA + FADH2  (mitochondria)
   Genes: Acad9 [MGP_CAROLIEiJ_G0024934] or Acadm [MGP_CAROLIEiJ_G0025752] or Acads [MGP_CAROLIEiJ_G0027614] or MGP_CAROLIEiJ_G0027689 or MGP_CAROLIEiJ_G0027690 or Acadsb [MGP_CAROLIEiJ_G0030570] or Acad8 [MGP_CAROLIEiJ_G0031923] or Acad11 [MGP_CAROLIEiJ_G0032596]

6. HMR_3797, EC 6.2.1.17
   AMP + PPi + propanoyl-CoA ⇌ ATP + CoA + propanoate  (mitochondria)
   Genes: Acss3 [MGP_CAROLIEiJ_G0015783] or Acss1 [MGP_CAROLIEiJ_G0024425] or Acss2 [MGP_CAROLIEiJ_G0024530]
   Evidence: PMID 10843999, 11150295, 1924964, 2009071, 7341659

7. HMR_4460, EC 6.2.1.1, 6.2.1.17
   ATP + H+ + propanoate ⇌ PPi + propinol adenylate  (mitochondria)
   Genes: Acss3 [MGP_CAROLIEiJ_G0015783] or Acss1 [MGP_CAROLIEiJ_G0024425] or Acss2 [MGP_CAROLIEiJ_G0024530]
   Evidence: PMID 10843999, 1924964, 2009071, 2884217, 7341659

8. Formation of 2-Methyl-3-Oxo-Valeryl Coa, EC 2.3.1.9
   2 propanoyl-CoA ⇌ CoA + 2-Methyl-3-Oxo-Valeryl Coenzyme A  (mitochondria)
   Genes: Acat1 [MGP_CAROLIEiJ_G0032218]

9. Formation of 2-Methyl-3-Oxo-Valerate
   H2O + 2-Methyl-3-Oxo-Valeryl Coenzyme A → CoA + H+ + 2-Methyl-3-Oxo-Valerate  (mitochondria)

10. HMR_4105, EC 4.1.1.9
   H+ + malonyl-CoA → acetyl-CoA + CO2  (cytosol)
   Genes: Mlycd [MGP_CAROLIEiJ_G0031616]
   Evidence: PMID 101148, 10455107, 15003260, 4180063, 4731972, 5578610, 9869665

11. HMR_4106, EC 4.1.1.9
   H+ + malonyl-CoA → acetyl-CoA + CO2  (mitochondria)
   Genes: Mlycd [MGP_CAROLIEiJ_G0031616]
   Evidence: PMID 101148, 10455107, 15003260, 4180063, 4731972, 5578610, 9869665

12. HMR_4107, EC 4.1.1.9
   H+ + malonyl-CoA → acetyl-CoA + CO2  (peroxisome)
   Genes: Mlycd [MGP_CAROLIEiJ_G0031616]
   Evidence: PMID 101148, 10455107, 15003260, 4180063, 4731972, 5578610, 9869665

13. HMR_4459, EC 6.2.1.1, 6.2.1.17
   ATP + H+ + propanoate → PPi + propinol adenylate  (cytosol)
   Genes: Acss3 [MGP_CAROLIEiJ_G0015783] or Acss1 [MGP_CAROLIEiJ_G0024425] or Acss2 [MGP_CAROLIEiJ_G0024530]
   Evidence: PMID 10843999, 1924964, 2009071, 2884217, 7341659

14. HMR_4464, EC 4.1.1.4
   acetoacetate + H+ → acetone + CO2  (mitochondria)
   Evidence: PMID 4076528, 4624981, 963888

15. HMR_4741, EC 3.1.2.4
   3-hydroxypropionyl-CoA + H2O → CoA + H+ + hydracrylate  (mitochondria)
   Genes: Hibch [MGP_CAROLIEiJ_G0014122]
   Evidence: PMID 10989434, 8188708, 8824301

16. HMR_4497, EC 1.1.1.59
   hydracrylate + NAD+ → 3-oxopropanoate + H+ + NADH  (mitochondria)
   Genes: Dhcr24 [MGP_CAROLIEiJ_G0026233]
   Evidence: PMID 13672942

17. HMR_4282, EC 1.2.1.18, 1.2.1.27
   3-oxopropanoate + CoA + NAD+ → acetyl-CoA + CO2 + NADH  (mitochondria)
   Genes: Aldh6a1 [MGP_CAROLIEiJ_G0017944]
   Evidence: PMID 10989432, 1527093, 2768248, 4285894

18. 3-Oxopropionyl Coenzyme A:NAD+ Oxidoreductase
   2 H+ + malonyl-CoA + NADPH ⇌ H2O + NADP+ + 3-oxopropionyl-CoA  (mitochondria)

19. HMR 9804, EC 1.1.1.-
   3-hydroxypropionyl-CoA + NADP+ ⇌ H+ + NADPH + 3-oxopropionyl-CoA  (mitochondria)
   Genes: Rdh10 [MGP_CAROLIEiJ_G0013966] or Mdh1b [MGP_CAROLIEiJ_G0014203] or Sdr9c7 [MGP_CAROLIEiJ_G0015914] or Rdh14 [MGP_CAROLIEiJ_G0017611] or Rdh12 [MGP_CAROLIEiJ_G0017890] or Dhrs2 [MGP_CAROLIEiJ_G0019290] or Hsd17b8 [MGP_CAROLIEiJ_G0021437] or Bdh2 [MGP_CAROLIEiJ_G0025655] or MGP_CAROLIEiJ_G0025785 or Ctbp1 [MGP_CAROLIEiJ_G0027111] or MGP_CAROLIEiJ_G0027472 or LOC110295915 [MGP_CAROLIEiJ_G0028205] or LOC110295916 [MGP_CAROLIEiJ_G0028208] or MGP_CAROLIEiJ_G0029111 or Hsd17b14 [MGP_CAROLIEiJ_G0029727] or Htatip2 [MGP_CAROLIEiJ_G0029789] or Hsd3b7 [MGP_CAROLIEiJ_G0030521] or Cbr4 [MGP_CAROLIEiJ_G0031078] or Hsd11b2 [MGP_CAROLIEiJ_G0031484] or Wwox [MGP_CAROLIEiJ_G0031597] or Sdr42e1 [MGP_CAROLIEiJ_G0031611]

20. 3-Hydroxypropionate Dehydrogenase, EC 1.1.1.59
   NAD+ + hydracrylate ⇌ H+ + NADH + 3-oxopropanoate  (cytosol)
   Evidence: PMID 4507604

21. Acetate Coenzyme A Ligase (ADP-Forming), EC 6.2.1.13
   ATP + CoA + propanoate → ADP + Pi + propanoyl-CoA  (cytosol)
   Genes: Acss2 [MGP_CAROLIEiJ_G0024530]
   Evidence: PMID 10843999

22. 2-Methylisocitrate Dehydratase, EC 4.2.1.99
   H2O + (Z)-But-2-Ene-1,2,3-Tricarboxylate ⇌ (2S,3R)-3-Hydroxybutane-1,2,3-Tricarboxylate  (cytosol)
   Evidence: PMID 7675781, 856801

23. Formation of 2-Methyl-3-Hydroxy-Valerate
   H+ + NADH + 2-Methyl-3-Oxo-Valerate ⇌ NAD+ + 2-Methyl-3-Hydroxy-Valerate  (cytosol)

Genes: Acss3, Acss1, Acss2, Acad9, Acadm, Acads, MGP_CAROLIEiJ_G0027689, MGP_CAROLIEiJ_G0027690, Acadsb, Acad8, Acad11, Dld, Dbt, Bckdha, MGP_CAROLIEiJ_G0032490, Mlycd, Aldh6a1, Dhcr24, Hibch, Rdh10, Mdh1b, Sdr9c7, Rdh14, Rdh12, Dhrs2, Hsd17b8, Bdh2, MGP_CAROLIEiJ_G0025785, Ctbp1, MGP_CAROLIEiJ_G0027472, LOC110295915, LOC110295916, MGP_CAROLIEiJ_G0029111, Hsd17b14, Htatip2, Hsd3b7, Cbr4, Hsd11b2, Wwox, Sdr42e1, Acat1

Subsystem: Propanoate metabolism